# Aminoacyl-tRNA biosynthesis - Sphingomonas aerolata
KEGG pathway saer00970
Organism: Sphingomonas aerolata (Prokaryotes > Bacteria > Alphaproteobacteria > Sphingomonas)
The steps and any description are KEGG's general ones. This genome's genes are matched to them by orthology.
Class: Genetic Information Processing > Translation

## Reactions
L-Tyrosine => L-Tyrosyl-tRNA(Tyr). ATP + L-Tyrosine + tRNA(Tyr) <=> AMP + Diphosphate + L-Tyrosyl-tRNA(Tyr) (R02918, EC 6.1.1.1). Catalysed by tyrosyl-tRNA synthetase: tyrS (NEF64_07965).
L-Alanine => L-Alanyl-tRNA. ATP + L-Alanine + tRNA(Ala) <=> AMP + Diphosphate + L-Alanyl-tRNA (R03038, EC 6.1.1.7). Catalysed by alanyl-tRNA synthetase: alaS (NEF64_14805).
L-Arginine => L-Arginyl-tRNA(Arg). ATP + L-Arginine + tRNA(Arg) <=> AMP + Diphosphate + L-Arginyl-tRNA(Arg) (R03646, EC 6.1.1.19). Catalysed by arginyl-tRNA synthetase: argS (NEF64_14550).
L-Asparaginyl-tRNA(Asn) => L-Aspartyl-tRNA(Asn). L-Asparaginyl-tRNA(Asn) + L-Glutamate + Orthophosphate + ADP <=> L-Aspartyl-tRNA(Asn) + L-Glutamine + ATP + H2O (R04212, EC 6.3.5.6). Catalysed by aspartyl-tRNA(Asn)/glutamyl-tRNA(Gln) amidotransferase subunit A: gatA (NEF64_14260); aspartyl-tRNA(Asn)/glutamyl-tRNA(Gln) amidotransferase subunit B: gatB (NEF64_14250); aspartyl-tRNA(Asn)/glutamyl-tRNA(Gln) amidotransferase subunit C: gatC (NEF64_14265).
L-Cysteine => L-Cysteinyl-tRNA(Cys). ATP + L-Cysteine + tRNA(Cys) <=> AMP + Diphosphate + L-Cysteinyl-tRNA(Cys) (R03650, EC 6.1.1.16). Catalysed by cysteinyl-tRNA synthetase: cysS (NEF64_07275).
Glutaminyl-tRNA => L-Glutamyl-tRNA(Gln). Glutaminyl-tRNA + L-Glutamate + Orthophosphate + ADP <=> L-Glutamyl-tRNA(Gln) + L-Glutamine + ATP + H2O (R03905, EC 6.3.5.7). Catalysed by aspartyl-tRNA(Asn)/glutamyl-tRNA(Gln) amidotransferase subunit A: gatA; aspartyl-tRNA(Asn)/glutamyl-tRNA(Gln) amidotransferase subunit B: gatB; aspartyl-tRNA(Asn)/glutamyl-tRNA(Gln) amidotransferase subunit C: gatC.
Glycine => Glycyl-tRNA(Gly). ATP + Glycine + tRNA(Gly) <=> AMP + Diphosphate + Glycyl-tRNA(Gly) (R03654, EC 6.1.1.14). Catalysed by glycyl-tRNA synthetase alpha chain: NEF64_05065; glycyl-tRNA synthetase beta chain: glyS (NEF64_05070).
L-Histidine => L-Histidyl-tRNA(His). ATP + L-Histidine + tRNA(His) <=> AMP + Diphosphate + L-Histidyl-tRNA(His) (R03655, EC 6.1.1.21). Catalysed by histidyl-tRNA synthetase: hisS (NEF64_00065).
L-Isoleucine => L-Isoleucyl-tRNA(Ile). ATP + L-Isoleucine + tRNA(Ile) <=> AMP + Diphosphate + L-Isoleucyl-tRNA(Ile) (R03656, EC 6.1.1.5). Catalysed by isoleucyl-tRNA synthetase: ileS (NEF64_15340).
L-Leucine => L-Leucyl-tRNA. ATP + L-Leucine + tRNA(Leu) <=> AMP + Diphosphate + L-Leucyl-tRNA (R03657, EC 6.1.1.4). Catalysed by leucyl-tRNA synthetase: leuS (NEF64_01270).
L-Lysine => L-Lysyl-tRNA. ATP + L-Lysine + tRNA(Lys) <=> AMP + Diphosphate + L-Lysyl-tRNA (R03658, EC 6.1.1.6). Catalysed by lysyl-tRNA synthetase, class I: NEF64_01635.
L-Methionine => L-Methionyl-tRNA. ATP + L-Methionine + tRNA(Met) <=> AMP + Diphosphate + L-Methionyl-tRNA (R03659, EC 6.1.1.10). Catalysed by methionyl-tRNA synthetase: metG (NEF64_10305).
L-Methionyl-tRNA + 10-Formyltetrahydrofolate <=> Tetrahydrofolate + N-Formylmethionyl-tRNA (R03940, EC 2.1.2.9). Catalysed by methionyl-tRNA formyltransferase: fmt (NEF64_10045).
L-Phenylalanine => L-Phenylalanyl-tRNA(Phe). ATP + L-Phenylalanine + tRNA(Phe) <=> AMP + Diphosphate + L-Phenylalanyl-tRNA(Phe) (R03660, EC 6.1.1.20). Catalysed by phenylalanyl-tRNA synthetase alpha chain: pheS (NEF64_01965); phenylalanyl-tRNA synthetase beta chain: pheT (NEF64_01970).
L-Proline => L-Prolyl-tRNA(Pro). ATP + L-Proline + tRNA(Pro) <=> AMP + Diphosphate + L-Prolyl-tRNA(Pro) (R03661, EC 6.1.1.15). Catalysed by prolyl-tRNA synthetase: NEF64_05175.
L-Serine => L-Seryl-tRNA(Ser). ATP + L-Serine + tRNA(Ser) <=> AMP + Diphosphate + L-Seryl-tRNA(Ser) (R03662, EC 6.1.1.11). Catalysed by seryl-tRNA synthetase: serS (NEF64_07980).
L-Threonine => L-Threonyl-tRNA(Thr). ATP + L-Threonine + tRNA(Thr) <=> AMP + Diphosphate + L-Threonyl-tRNA(Thr) (R03663, EC 6.1.1.3). Catalysed by threonyl-tRNA synthetase: thrS (NEF64_16525).
L-Tryptophan => L-Tryptophanyl-tRNA(Trp). ATP + L-Tryptophan + tRNA(Trp) <=> AMP + Diphosphate + L-Tryptophanyl-tRNA(Trp) (R03664, EC 6.1.1.2). Catalysed by tryptophanyl-tRNA synthetase: trpS (NEF64_07370).
L-Valine => L-Valyl-tRNA(Val). ATP + L-Valine + tRNA(Val) <=> AMP + Diphosphate + L-Valyl-tRNA(Val) (R03665, EC 6.1.1.9). Catalysed by valyl-tRNA synthetase: NEF64_07170.
L-Aspartate => L-Aspartyl-tRNA(Asp). tRNA(Asp) + L-Aspartate + ATP <=> L-Aspartyl-tRNA(Asp) + Diphosphate + AMP (R05577, EC 6.1.1.12). Catalysed by aspartyl-tRNA synthetase: aspS (NEF64_10215).
L-Glutamate => L-Glutamyl-tRNA(Glu). tRNA(Glu) + L-Glutamate + ATP <=> L-Glutamyl-tRNA(Glu) + Diphosphate + AMP (R05578, EC 6.1.1.17). Catalysed by glutamyl-tRNA synthetase: gltX (NEF64_01585), gltX (NEF64_06425).
L-Serine => L-Seryl-tRNA(Sec). ATP + L-Serine + tRNA(Sec) <=> AMP + Diphosphate + L-Seryl-tRNA(Sec) (R08218, EC 6.1.1.11). Catalysed by seryl-tRNA synthetase: serS.

## Other genes on the map
NEF64_00020: tRNA-Ala [K14218]
NEF64_07535: tRNA-Ala [K14218]
NEF64_08080: tRNA-Ala [K14218]
NEF64_12500: tRNA-Ala [K14218]
NEF64_10350: tRNA-Ala [K14218]
NEF64_04735: tRNA-Ala [K14218]
NEF64_15885: tRNA-Arg [K14219]
NEF64_06770: tRNA-Arg [K14219]
NEF64_07205: tRNA-Arg [K14219]
NEF64_07210: tRNA-Arg [K14219]
NEF64_14400: tRNA-Arg [K14219]
NEF64_07920: tRNA-Asn [K14220]
NEF64_06210: tRNA-Asp [K14221]
NEF64_06215: tRNA-Asp [K14221]
NEF64_07140: tRNA-Cys [K14222]
NEF64_00835: tRNA-Gln [K14223]
NEF64_11765: tRNA-Gln [K14223]
NEF64_07255: tRNA-Glu [K14224]
NEF64_05500: tRNA-Glu [K14224]
NEF64_01175: tRNA-Gly [K14225]
NEF64_04075: tRNA-Gly [K14225]
NEF64_05855: tRNA-Gly [K14225]
NEF64_13810: tRNA-His [K14226]
NEF64_00025: tRNA-Ile [K14227]
NEF64_12505: tRNA-Ile [K14227]
NEF64_07530: tRNA-Ile [K14227]
NEF64_08075: tRNA-Ile [K14227]
NEF64_11630: tRNA-Leu [K14228]
NEF64_00385: tRNA-Leu [K14228]
NEF64_04700: tRNA-Leu [K14228]
NEF64_13960: tRNA-Leu [K14228]
NEF64_01460: tRNA-Leu [K14228]
NEF64_12800: tRNA-Lys [K14229]
NEF64_02475: tRNA-Lys [K14229]
NEF64_00005: tRNA-Met [K14230]
NEF64_07550: tRNA-Met [K14230]
NEF64_08095: tRNA-Met [K14230]
NEF64_12485: tRNA-Met [K14230]
NEF64_13745: tRNA-Met [K14230]
NEF64_09935: tRNA-Ile [K14230]
NEF64_17530: tRNA-Phe [K14231]
NEF64_16620: tRNA-Pro [K14232]
NEF64_10325: tRNA-Pro [K14232]
NEF64_07215: tRNA-Pro [K14232]
NEF64_03355: tRNA-Ser [K14233]
NEF64_04300: tRNA-Ser [K14233]
NEF64_07120: tRNA-Ser [K14233]
NEF64_10840: tRNA-Ser [K14233]
NEF64_05970: tRNA-Thr [K14234]
NEF64_17395: tRNA-Thr [K14234]
NEF64_00155: tRNA-Thr [K14234]
NEF64_06575: tRNA-Trp [K14235]
NEF64_04040: tRNA-Tyr [K14236]
NEF64_02610: tRNA-Val [K14237]
NEF64_15430: tRNA-Val [K14237]
NEF64_13905: tRNA-Val [K14237]
